Organism: Gossypium hirsutum
Source: MapMan bin assignment (PLAZA 5.0)

Genes assigned to this bin (8):
Gohir.A05G330700, Gohir.A06G162600, Gohir.A10G239800, Gohir.A13G014600, Gohir.D04G068800, Gohir.D06G168100, Gohir.D10G251700, Gohir.D13G015800

MapMan bin: Vesicle trafficking > post-Golgi trafficking > clathrin coated vesicle (CCV) machinery > clathrin triskelion structure > heavy chain
Identifier: 22.3.1.1.1
Parent bin: Vesicle trafficking > post-Golgi trafficking > clathrin coated vesicle (CCV) machinery > clathrin triskelion structure
